# Glutathione metabolism - Serratia entomophila
KEGG pathway senp00480
Organism: Serratia entomophila (Prokaryotes > Bacteria > Enterobacteria > Serratia)
Projected from a reference pathway through KEGG orthologs, so not all of it need apply to this organism.
Only part of this genome's gene assignments is listed here.
Class: Metabolism > Metabolism of other amino acids

Glutathione biosynthesis, glutamate => glutathione (module M00118, complete in this genome)
(1) L-Glutamate => gamma-L-Glutamyl-L-cysteine. ATP + L-Glutamate + L-Cysteine <=> ADP + Orthophosphate + gamma-L-Glutamyl-L-cysteine (R00894, EC 6.3.2.2). Catalysed by glutamate---cysteine ligase: gshA (KHA73_03825).
(2) gamma-L-Glutamyl-L-cysteine => Glutathione. ATP + gamma-L-Glutamyl-L-cysteine + Glycine <=> ADP + Orthophosphate + Glutathione (R00497, EC 6.3.2.3). Catalysed by glutathione synthase: gshB (KHA73_20205).

Further reactions
  5-Oxoproline => L-Glutamate. ATP + 5-Oxoproline + 2 H2O <=> ADP + Orthophosphate + L-Glutamate (R00251, EC 3.5.2.9). Catalysed by 5-oxoprolinase (ATP-hydrolysing) subunit A: pxpA (KHA73_06490); 5-oxoprolinase (ATP-hydrolysing) subunit B: pxpB (KHA73_06480); 5-oxoprolinase (ATP-hydrolysing) subunit C: KHA73_06485.
  NADPH + Glutathione disulfide => NADP+ + Glutathione. 2 Glutathione + NADP+ <=> Glutathione disulfide + NADPH + H+ (R00115, EC 1.8.1.7). Catalysed by glutathione reductase (NADPH): gorA (KHA73_00230).
  Glutathione => Glutathione disulfide. Hydrogen peroxide + 2 Glutathione <=> Glutathione disulfide + 2 H2O (R00274, EC 1.11.1.9). Catalysed by glutathione peroxidase: KHA73_10930.
  Glutathione => Cys-Gly + L-Glutamate. Glutathione + H2O <=> Cys-Gly + L-Glutamate (R00494, EC 3.4.19.13). Catalysed by gamma-glutamyltranspeptidase / glutathione hydrolase: ggt (KHA73_04715), ggt (KHA73_12355).
  Cys-Gly => Glycine + L-Cysteine. Cys-Gly + H2O <=> L-Cysteine + Glycine (R00899, EC 3.4.11.1, 3.4.11.2, 3.4.11.23, 3.4.13.-). Catalysed by leucyl aminopeptidase: pepA (KHA73_02200); aminopeptidase N: pepN (KHA73_08830); dipeptidase D: pepD (KHA73_04320); PepB aminopeptidase: pepB (KHA73_18165).
  Glutathione + L-Amino acid => (5-L-Glutamyl)-L-amino acid + Cys-Gly. Glutathione + L-Amino acid <=> Cys-Gly + (5-L-Glutamyl)-L-amino acid (R01262, EC 2.3.2.2). Catalysed by gamma-glutamyltranspeptidase / glutathione hydrolase: ggt.
  RX + Glutathione => R-S-Glutathione. RX + Glutathione <=> Halide + R-S-Glutathione (R03522, EC 2.5.1.18). Catalysed by glutathione S-transferase: KHA73_07400, KHA73_08325, gstA (KHA73_08620), gstA (KHA73_11305), KHA73_15240, yfcF (KHA73_20800), KHA73_21455.
  R-S-Glutathione => R-S-Cysteinylglycine + L-Glutamate. R-S-Glutathione + H2O <=> R-S-Cysteinylglycine + L-Glutamate (R03916, EC 2.3.2.2). Catalysed by gamma-glutamyltranspeptidase / glutathione hydrolase: ggt.
  R-S-Cysteinylglycine => S-Substituted L-cysteine + Glycine. R-S-Cysteinylglycine + H2O <=> S-Substituted L-cysteine + Glycine (R04951, EC 3.4.11.1, 3.4.11.2, 3.4.11.23, 3.4.13.-). Catalysed by leucyl aminopeptidase: pepA; aminopeptidase N: pepN; dipeptidase D: pepD; PepB aminopeptidase: pepB.
  Glutathione <=> Cys-Gly + 5-Oxoproline (R11861, EC 4.3.2.7). Catalysed by glutathione-specific gamma-glutamylcyclotransferase: KHA73_14315.
  NADP+ => NADPH. Isocitrate + NADP+ <=> 2-Oxoglutarate + CO2 + NADPH + H+ (R00267, EC 1.1.1.42). Catalysed by isocitrate dehydrogenase: icd (KHA73_10355).
  NADP+ => NADPH. 6-Phospho-D-gluconate + NADP+ <=> D-Ribulose 5-phosphate + CO2 + NADPH + H+ (R01528, EC 1.1.1.44). Catalysed by 6-phosphogluconate dehydrogenase: gndA (KHA73_08230).
  NADP+ => NADPH. beta-D-Glucose 6-phosphate + NADP+ <=> D-Glucono-1,5-lactone 6-phosphate + NADPH + H+ (R02736, EC 1.1.1.363, 1.1.1.49). Catalysed by glucose-6-phosphate 1-dehydrogenase: zwf (KHA73_13675).
  L-Ornithine => Putrescine. L-Ornithine <=> Putrescine + CO2 (R00670, EC 4.1.1.17). Catalysed by ornithine decarboxylase: speF (KHA73_20315).
  Putrescine => Spermidine. S-Adenosylmethioninamine + Putrescine <=> 5'-Methylthioadenosine + Spermidine (R01920, EC 2.5.1.16). Catalysed by spermidine synthase: speE (KHA73_20110).
  Cadaverine => Aminopropylcadaverine. S-Adenosylmethioninamine + Cadaverine <=> 5'-Methylthioadenosine + Aminopropylcadaverine (R08359, EC 2.5.1.16). Catalysed by spermidine synthase: speE.

Modules complete in this genome
  Glutathione biosynthesis, glutamate => glutathione (M00118)
